5-phospho-alpha-D-ribose 1-diphosphate biosynthesis in Trichlorobacter lovleyi SZ

Class: Metabolic intermediate biosynthesis. Proteins placed by automatic annotation (unreviewed entries).

Sub-pathway: 5-phospho-alpha-D-ribose 1-diphosphate from D-ribose 5-phosphate (route I)
Step 1 of 1: ribose-phosphate diphosphokinase (EC 2.7.6.1). Genes: prs (Glov_2595, B3E6G1)
  D-ribose 5-phosphate + ATP = 5-phospho-alpha-D-ribose 1-diphosphate + AMP + H(+) [RHEA:15609]
